A KEGG organism pathway
Organism: Pedobacter roseus (Prokaryotes > Bacteria > Bacteroidota > Pedobacter)
Genes are placed on KEGG's reference pathway by orthology. The organism may not use every step.

Reactions
5-Fluoromuconolactone => 2-Maleylacetate. 5-Fluoromuconolactone + H2O <=> 2-Maleylacetate + Hydrofluoric acid (R08120, EC 3.1.1.45). Catalysed by carboxymethylenebutenolidase: H9L23_05675.
4-Fluoromuconolactone => 2-Maleylacetate. 4-Fluoromuconolactone + H2O <=> 2-Maleylacetate + Hydrofluoric acid (R08121, EC 3.1.1.45). Catalysed by carboxymethylenebutenolidase: H9L23_05675.

Name of this pathway: Fluorobenzoate degradation - Pedobacter roseus
KEGG pathway proe00364
Class: Metabolism > Xenobiotics biodegradation and metabolism
